Acarbose and validamycin biosynthesis - Croceicoccus naphthovorans
KEGG pathway cna00525
Organism: Croceicoccus naphthovorans (Prokaryotes > Bacteria > Alphaproteobacteria > Croceicoccus)
The steps and any description are KEGG's general ones. This genome's genes are matched to them by orthology.
Only part of this genome's gene assignments is listed here.
Class: Metabolism > Biosynthesis of other secondary metabolites

Reactions
- D-Glucose 1-phosphate => dTDP-glucose. dTTP + D-Glucose 1-phosphate <=> Diphosphate + dTDP-glucose (R02328, EC 2.7.7.24). Catalysed by glucose-1-phosphate thymidylyltransferase: AB433_09515.
- dTDP-glucose => dTDP-4-oxo-6-deoxy-D-glucose. dTDP-glucose <=> dTDP-4-oxo-6-deoxy-D-glucose + H2O (R06513, EC 4.2.1.46). Catalysed by dTDP-glucose 4,6-dehydratase: AB433_09500.
